Organism: Dioscorea dumetorum
Source: MapMan bin assignment (PLAZA 5.0)

Subgroup 1 (1):
DDU613G0513

Subgroup 2 (1):
DDU613G0374

Light-responsive regulatory protein (3):
DDU059G0004 DDU506G0253 DDU274G0457

MapMan bin: Photosynthesis > photophosphorylation > photosystem II > photosynthetic acclimation > acclimation factor activities
Identifier: 1.1.1.5.5
Parent bin: Photosynthesis > photophosphorylation > photosystem II > photosynthetic acclimation
Child terms with annotated genes: Photosynthesis > photophosphorylation > photosystem II > photosynthetic acclimation > acclimation factor activities > acclimation factor (MPH2) (1); Photosynthesis > photophosphorylation > photosystem II > photosynthetic acclimation > acclimation factor activities > acclimation factor (APE) (1); Photosynthesis > photophosphorylation > photosystem II > photosynthetic acclimation > acclimation factor activities > light-responsive regulatory protein (SEP) (3)
